Pentose phosphate pathway - Chloroflexus aurantiacus
KEGG pathway cau00030
Organism: Chloroflexus aurantiacus (Prokaryotes > Bacteria > Chloroflexota > Chloroflexus)
Derived from the reference map by orthology, which does not show that the pathway is active here.
Class: Metabolism > Carbohydrate metabolism

Pentose phosphate pathway (Pentose phosphate cycle) (module M00004, complete in this genome)
1) beta-D-Glucose 6-phosphate => D-Glucono-1,5-lactone 6-phosphate. beta-D-Glucose 6-phosphate + NADP+ <=> D-Glucono-1,5-lactone 6-phosphate + NADPH + H+ (R02736, EC 1.1.1.363, 1.1.1.49). Catalysed by glucose-6-phosphate 1-dehydrogenase: Caur_0501. Alternatively: beta-D-Glucose 6-phosphate + NAD+ <=> D-Glucono-1,5-lactone 6-phosphate + NADH + H+ (R10907, EC 1.1.1.363). Catalysed by glucose-6-phosphate 1-dehydrogenase: Caur_0501.
2) D-Glucono-1,5-lactone 6-phosphate => 6-Phospho-D-gluconate. D-Glucono-1,5-lactone 6-phosphate + H2O <=> 6-Phospho-D-gluconate (R02035, EC 3.1.1.31). Catalysed by 6-phosphogluconolactonase: Caur_2552.
3) 6-Phospho-D-gluconate => D-Ribulose 5-phosphate. 6-Phospho-D-gluconate + NADP+ <=> D-Ribulose 5-phosphate + CO2 + NADPH + H+ (R01528, EC 1.1.1.44). Catalysed by 6-phosphogluconate dehydrogenase: Caur_0500. Alternatively: 6-Phospho-D-gluconate + NAD+ <=> D-Ribulose 5-phosphate + CO2 + NADH + H+ (R10221, EC 1.1.1.343). Catalysed by 6-phosphogluconate dehydrogenase: Caur_0500.
4) D-Ribulose 5-phosphate <=> D-Xylulose 5-phosphate (R01529, EC 5.1.3.1). Catalysed by ribulose-phosphate 3-epimerase: Caur_3197.
5) From the product of step 3: D-Ribulose 5-phosphate <=> D-Ribose 5-phosphate. D-Ribose 5-phosphate <=> D-Ribulose 5-phosphate (R01056, EC 5.3.1.6). Catalysed by ribose 5-phosphate isomerase A: Caur_3198; ribose 5-phosphate isomerase B: Caur_3092.
6) D-Ribose 5-phosphate + D-Xylulose 5-phosphate <=> Sedoheptulose 7-phosphate + D-Glyceraldehyde 3-phosphate. Sedoheptulose 7-phosphate + D-Glyceraldehyde 3-phosphate <=> D-Ribose 5-phosphate + D-Xylulose 5-phosphate (R01641, EC 2.2.1.1). Catalysed by transketolase: Caur_1827.
7) Sedoheptulose 7-phosphate + D-Glyceraldehyde 3-phosphate <=> D-Erythrose 4-phosphate + D-Fructose 6-phosphate (R08575, EC 2.2.1.2). Catalysed by transaldolase: Caur_2803.
8) D-Erythrose 4-phosphate + D-Xylulose 5-phosphate <=> D-Fructose 6-phosphate + D-Glyceraldehyde 3-phosphate. D-Fructose 6-phosphate + D-Glyceraldehyde 3-phosphate <=> D-Erythrose 4-phosphate + D-Xylulose 5-phosphate (R01067, EC 2.2.1.1). Catalysed by transketolase: Caur_1827.
9) D-Fructose 6-phosphate <=> alpha-D-Glucose 6-phosphate. alpha-D-Glucose 6-phosphate <=> D-Fructose 6-phosphate (R13199, EC 5.3.1.9). Catalysed by glucose-6-phosphate isomerase: Caur_2179.
10) alpha-D-Glucose 6-phosphate <=> beta-D-Glucose 6-phosphate (R02739, EC 5.3.1.9). Catalysed by glucose-6-phosphate isomerase: Caur_2179.

Further reactions
* D-Fructose 6-phosphate => D-Fructose 1,6-bisphosphate. ATP + D-Fructose 6-phosphate <=> ADP + D-Fructose 1,6-bisphosphate (R00756, EC 2.7.1.11). Catalysed by 6-phosphofructokinase 1: Caur_0869; ATP-dependent phosphofructokinase / diphosphate-dependent phosphofructokinase: Caur_0258.
* D-Ribose 5-phosphate <=> 5-Phospho-alpha-D-ribose 1-diphosphate. ATP + D-Ribose 5-phosphate <=> AMP + 5-Phospho-alpha-D-ribose 1-diphosphate (R01049, EC 2.7.6.1). Catalysed by ribose-phosphate pyrophosphokinase: Caur_2197, Caur_3604.
* D-Glyceraldehyde => D-Glycerate. D-Glyceraldehyde + H2O + Oxidized ferredoxin <=> D-Glycerate + H+ + Reduced ferredoxin (R08571, EC 1.2.7.5). Catalysed by aldehyde:ferredoxin oxidoreductase: Caur_1533.
* D-Fructose 6-phosphate <=> D-Fructose 1,6-bisphosphate. Diphosphate + D-Fructose 6-phosphate <=> Orthophosphate + D-Fructose 1,6-bisphosphate (R00764, EC 2.7.1.90). Catalysed by ATP-dependent phosphofructokinase / diphosphate-dependent phosphofructokinase: Caur_0258.
* D-Fructose 1,6-bisphosphate => D-Fructose 6-phosphate. D-Fructose 1,6-bisphosphate + H2O <=> D-Fructose 6-phosphate + Orthophosphate (R00762, EC 3.1.3.11). Catalysed by fructose-1,6-bisphosphatase II: Caur_1234, Caur_3319.
* alpha-D-Glucose 6-phosphate <=> beta-D-Fructose 6-phosphate (R02740, EC 5.3.1.9). Catalysed by glucose-6-phosphate isomerase: Caur_2179.
* D-Glycerate => 2-Phospho-D-glycerate. D-Glycerate + ATP <=> 2-Phospho-D-glycerate + ADP (R08572, EC 2.7.1.165). Catalysed by glycerate 2-kinase: Caur_0619.
* D-Ribose <=> D-Ribose 5-phosphate. ATP + D-Ribose <=> ADP + D-Ribose 5-phosphate (R01051, EC 2.7.1.15). Catalysed by ribokinase: Caur_1382, Caur_1720.
* alpha-D-Ribose 1-phosphate <=> D-Ribose 5-phosphate (R01057, EC 5.4.2.2). Catalysed by phosphomannomutase / phosphoglucomutase: Caur_1516.
* 2-Deoxy-D-ribose 5-phosphate <=> D-Glyceraldehyde 3-phosphate. 2-Deoxy-D-ribose 5-phosphate <=> D-Glyceraldehyde 3-phosphate + Acetaldehyde (R01066, EC 4.1.2.4). Catalysed by deoxyribose-phosphate aldolase: Caur_0701.
* Deoxyribose <=> 2-Deoxy-D-ribose 5-phosphate. 2-Deoxy-D-ribose 5-phosphate + ADP <=> Deoxyribose + ATP (R02750, EC 2.7.1.15). Catalysed by ribokinase: Caur_1382, Caur_1720.

Modules complete in this genome
* Pentose phosphate pathway (Pentose phosphate cycle) (M00004)
* PRPP biosynthesis, ribose-5P => PRPP (M00005)
* Pentose phosphate pathway, oxidative phase, glucose-6P => ribulose-5P (M00006)
* Pentose phosphate pathway, non-oxidative phase, fructose-6P => ribose-5P (M00007)
